Pyridoxal 5'-phosphate salvage in Ganoderma sinense ZZ0214-1

Class: Cofactor metabolism. Proteins placed by automatic annotation (unreviewed entries).

Other members. Genes: GSI_15214 (A0A2G8RLY4)
